MapMan bin: Cytoskeleton organisation > microtubular network > microtubule Tubulin heterodimer formation
Species: Gossypium hirsutum
Database: MapMan bin assignment (PLAZA 5.0)
Identifier: 20.1.2
Parent bin: Cytoskeleton organisation > microtubular network
Child terms with annotated genes: Cytoskeleton organisation > microtubular network > microtubule Tubulin heterodimer formation > gamma-Tubulin Ring Complex (gamma-TuRC) (22); Cytoskeleton organisation > microtubular network > microtubule Tubulin heterodimer formation > Augmin gamma-Tubulin Ring Complex recruiting complex (40); Cytoskeleton organisation > microtubular network > microtubule Tubulin heterodimer formation > CCT-interacting tubulin folding cofactor (PLP3) (5)

Cytoskeleton organisation > microtubular network > microtubule Tubulin heterodimer formation > gamma-Tubulin Ring Complex (gamma-TuRC) (22):
Gohir.A11G094800, Gohir.A11G114100, Gohir.A10G194100, Gohir.A05G302400, Gohir.A04G057400, Gohir.D04G089200, Gohir.D08G086000, Gohir.A12G110800, Gohir.D05G301900, Gohir.D11G099800, Gohir.A10G224000, Gohir.A01G108100, Gohir.D10G236616, Gohir.A05G076400, Gohir.D01G094500, Gohir.D11G119200, Gohir.D12G114100, Gohir.D05G079200, Gohir.D10G236300, Gohir.A08G076500, Gohir.D10G201200, Gohir.D10G237000

Cytoskeleton organisation > microtubular network > microtubule Tubulin heterodimer formation > Augmin gamma-Tubulin Ring Complex recruiting complex (40):
Gohir.A07G114500, Gohir.D07G193600, Gohir.A12G266850, Gohir.A11G057400, Gohir.D08G256800, Gohir.D05G370300, Gohir.D03G072900, Gohir.A04G059800, Gohir.D04G096516, Gohir.D12G268300, Gohir.A03G146300, Gohir.D08G238633, Gohir.A07G179600, Gohir.A12G267900, Gohir.A08G236200, Gohir.A07G187100, Gohir.A02G062500, Gohir.A03G048200, Gohir.A07G124200, Gohir.D11G061600, Gohir.D11G069300, Gohir.D07G166900, Gohir.D07G186400, Gohir.A07G159500, Gohir.D10G085200,
Gohir.A09G033400, Gohir.D05G369900, Gohir.A04G016500, Gohir.D09G033600, Gohir.A12G042000, Gohir.A10G160600, Gohir.D10G109450, Gohir.D11G169000, Gohir.D10G162700, Gohir.D07G118600, Gohir.A08G221606, Gohir.A11G065000, Gohir.D05G369700, Gohir.D12G267300, Gohir.D11G296900

Cytoskeleton organisation > microtubular network > microtubule Tubulin heterodimer formation > CCT-interacting tubulin folding cofactor (PLP3) (5):
- Gohir.A12G062700
- Gohir.D12G062550
- Gohir.A11G182100
- Gohir.D11G188940
- Gohir.D11G188800
